Organism: Cardamine hirsuta
Source: MapMan bin assignment (PLAZA 5.0)

Genes assigned to this bin (2):
- CARHR136310
- CARHR209130

MapMan bin: Nutrient uptake > nitrogen assimilation > ammonium assimilation > glutamate synthase activities > Fd-dependent glutamate synthase (Fd-GOGAT)
Identifier: 25.1.4.2.1
Parent bin: Nutrient uptake > nitrogen assimilation > ammonium assimilation > glutamate synthase activities
